# Valine, leucine and isoleucine degradation - Geobacter anodireducens
KEGG pathway gao00280
Organism: Geobacter anodireducens (Prokaryotes > Bacteria > Thermodesulfobacteriota > Geobacter)
Projected from a reference pathway through KEGG orthologs, so not all of it need apply to this organism.
Only part of this genome's gene assignments is listed here.
Class: Metabolism > Amino acid metabolism

## Reactions
L-Leucine <=> 4-Methyl-2-oxopentanoate. L-Leucine + 2-Oxoglutarate <=> 4-Methyl-2-oxopentanoate + L-Glutamate (R01090, EC 2.6.1.42). Catalysed by branched-chain amino acid aminotransferase: A2G06_03430.
Enzyme N6-(dihydrolipoyl)lysine => Enzyme N6-(lipoyl)lysine. Enzyme N6-(dihydrolipoyl)lysine + NAD+ <=> Enzyme N6-(lipoyl)lysine + NADH + H+ (R07618, EC 1.8.1.4). Catalysed by dihydrolipoyl dehydrogenase: A2G06_04580.
(S)-Methylmalonyl-CoA <=> (R)-Methylmalonyl-CoA. (R)-Methylmalonyl-CoA <=> (S)-Methylmalonyl-CoA (R02765, EC 5.1.99.1). Catalysed by methylmalonyl-CoA/ethylmalonyl-CoA epimerase: A2G06_15450.
(R)-Methylmalonyl-CoA <=> Succinyl-CoA (R00833, EC 5.4.99.2). Catalysed by methylmalonyl-CoA mutase, C-terminal domain: A2G06_09110.
(S)-2-Methylbutanoyl-CoA => 2-Methylbut-2-enoyl-CoA. (S)-2-Methylbutanoyl-CoA + Acceptor <=> 2-Methylbut-2-enoyl-CoA + Reduced acceptor (R03172, EC 1.3.8.1). Catalysed by butyryl-CoA dehydrogenase: A2G06_13070.
2-Methylpropanoyl-CoA => 2-Methylprop-2-enoyl-CoA. 2-Methylpropanoyl-CoA + Acceptor <=> 2-Methylprop-2-enoyl-CoA + Reduced acceptor (R02661, EC 1.3.8.1). Catalysed by butyryl-CoA dehydrogenase: A2G06_13070.
L-Valine <=> 3-Methyl-2-oxobutanoic acid. L-Valine + 2-Oxoglutarate <=> 3-Methyl-2-oxobutanoic acid + L-Glutamate (R01214, EC 2.6.1.42). Catalysed by branched-chain amino acid aminotransferase: A2G06_03430.
L-Isoleucine <=> (S)-3-Methyl-2-oxopentanoic acid. L-Isoleucine + 2-Oxoglutarate <=> (S)-3-Methyl-2-oxopentanoic acid + L-Glutamate (R02199, EC 2.6.1.42). Catalysed by branched-chain amino acid aminotransferase: A2G06_03430.
